Peptidoglycan recycling in Streptomyces seoulensis

Class: Cell wall biogenesis. Proteins placed by automatic annotation (unreviewed entries).

Member: anhydro-N-acetylmuramic acid kinase (EC 2.7.1.170). Genes: anmK (D0Z67_26740, A0A4P6U567)
  1,6-anhydro-N-acetyl-beta-muramate + ATP + H2O = N-acetyl-D-muramate 6-phosphate + ADP + H(+) [RHEA:24952]
